# Biosynthesis of various plant secondary metabolites - Chitinibacter mangrovi
KEGG pathway cmav00999
Organism: Chitinibacter mangrovi (Prokaryotes > Bacteria > Betaproteobacteria > Chitinibacter)
Derived from the reference map by orthology, which does not show that the pathway is active here.
Only part of this genome's gene assignments is listed here.
Class: Metabolism > Biosynthesis of other secondary metabolites

Reactions:
- L-Methionine => S-Adenosyl-L-methionine. Orthophosphate + Diphosphate + S-Adenosyl-L-methionine <=> ATP + L-Methionine + H2O (R00177, EC 2.5.1.6). Catalysed by S-adenosylmethionine synthetase: metK (ABHF33_09620).
- 3-Dehydroshikimate => 3,5-Dehydroshikimate. 3-Dehydroshikimate + NADP+ <=> 3,5-Dehydroshikimate + NADPH + H+ (R12885, EC 1.1.1.25). Catalysed by shikimate dehydrogenase: aroE (ABHF33_00265).
